Organism: Brachypodium distachyon
Source: MapMan bin assignment (PLAZA 5.0)

Component MED6 (1):
- LOC100821382 (mediator of RNA polymerase II transcription subunit 6)

Component MED30 (2):
- LOC100826158 (mediator of RNA polymerase II transcription subunit 30)
- LOC100837441 (mediator of RNA polymerase II transcription subunit 30)

Component MED8 (2):
- LOC104584727 (mediator of RNA polymerase II transcription subunit 8)
- LOC100840976 (mediator of RNA polymerase II transcription subunit 8)

Component MED11 (1):
LOC100831854

Component MED17 (1):
LOC100822959

Component MED18 (1):
- LOC112271987 (mediator of RNA polymerase II transcription subunit 18)

Component MED19 (2):
- Bradi1g13863
- LOC100845126 (probable mediator of RNA polymerase II transcription subunit 19b)

Component MED20 (1):
- LOC100834966 (mediator of RNA polymerase II transcription subunit 20a)

Component MED22 (1):
LOC100823677

Component MED28 (1):
LOC100840919

MapMan bin: RNA biosynthesis > RNA polymerase II-dependent transcription > transcription co-activation > MEDIATOR complex > head module
Identifier: 15.3.4.4.1
Parent bin: RNA biosynthesis > RNA polymerase II-dependent transcription > transcription co-activation > MEDIATOR complex
Child terms with annotated genes: RNA biosynthesis > RNA polymerase II-dependent transcription > transcription co-activation > MEDIATOR complex > head module > component MED6 (1); RNA biosynthesis > RNA polymerase II-dependent transcription > transcription co-activation > MEDIATOR complex > head module > component MED30 (2); RNA biosynthesis > RNA polymerase II-dependent transcription > transcription co-activation > MEDIATOR complex > head module > component MED8 (2); RNA biosynthesis > RNA polymerase II-dependent transcription > transcription co-activation > MEDIATOR complex > head module > component MED11 (1); RNA biosynthesis > RNA polymerase II-dependent transcription > transcription co-activation > MEDIATOR complex > head module > component MED17 (1); RNA biosynthesis > RNA polymerase II-dependent transcription > transcription co-activation > MEDIATOR complex > head module > component MED18 (1); RNA biosynthesis > RNA polymerase II-dependent transcription > transcription co-activation > MEDIATOR complex > head module > component MED19 (2); RNA biosynthesis > RNA polymerase II-dependent transcription > transcription co-activation > MEDIATOR complex > head module > component MED20 (1); RNA biosynthesis > RNA polymerase II-dependent transcription > transcription co-activation > MEDIATOR complex > head module > component MED22 (1); RNA biosynthesis > RNA polymerase II-dependent transcription > transcription co-activation > MEDIATOR complex > head module > component MED28 (1)
